D-galactose 6-phosphate degradation in Streptococcus cuniculi

Class: Carbohydrate metabolism. Proteins placed by automatic annotation (unreviewed entries).

Sub-pathway: D-tagatose 6-phosphate from D-galactose 6-phosphate
Step 1 of 1: galactose-6-phosphate isomerase (EC 5.3.1.26). Genes: lacA (BU202_01755, A0A1Q8E996), lacB (BU202_01760, A0A1Q8E9A1)
  aldehydo-D-galactose 6-phosphate = keto-D-tagatose 6-phosphate [RHEA:13033]
